Exchange and demand reactions in Polaromonas naphthalenivorans CJ2
Subsystem of EMBL GEMs Polaromonas naphthalenivorans CJ2, a genome-scale metabolic model of Polaromonas naphthalenivorans CJ2. It holds 153 reactions.

Boundary reactions, extracellular space, both ways: D-Glucose; H2O; 1,4-alpha-D-glucan; 2-Dehydro-D-gluconate; H+; 2-Phosphoglycolate; 3,4-Dihydroxy-trans-cinnamate; L-Leucine; 3-Methylbutanoic acid; Chloride; Acetaldehyde; Acetate; Phosphate; Ammonium; L-Malate; D-Alanyl-D-alanine; L-Asparagine; D-Alanine; L-Glutamine; Cys-Gly; Maltose; Maltotriose; Fe3+; L-Lysine; L-Aspartate; Arsenite; Arsenate; Potassium; L-Proline; Methanol; Butanesulfonate; Butanesulfonate; Butyrate (n-C4:0); Benzoate; Calcium; 1,5-Diaminopentane; Choline sulfate; Magnesium; Mn2+; Co2+; Zinc; Succinate; Formate; Cold adapted KDO(2)-lipid (A); Oxalate; CO2; Core oligosaccharide lipid A; Coniferol; Cu2+; Cu+; O2; L-Glutamate; Decanoate (n-C10:0); 2-Dehydro-3-deoxy-D-gluconate; D-Lactate; Dimethyl sulfide; Dimethyl sulfoxide; D-Serine; Ethanolamine; Ethanesulfonate; Ethanesulfonate; Ethanol; H2; Fe2+; Enterochelin; Fe-enterobactin; Formamide; Folate; D-Fructose; Fumarate; Glycerophosphoglycerol; L-Galactonate; D Galactarate; D-Galactarate; Reduced glutathione; D-Glucarate; D-Glucuronate; Glycine betaine; Glycolate; Glycerol; Oxidized glutathione; Hydrogen peroxide; Guanine; Hydrogen sulfide; 3-hydroxycinnamic acid; Hexanesulfonate; L-Histidine; L-Homoserine; 4-Hydroxyphenylacetate; 3-(3-hydroxy-phenyl)propionate; Hypoxanthine; Hexanoate (n-C6:0); Taurine; Isobutyrate; L-Isoleucine; Isethionic acid; Isethionate; KDO(2)-lipid IV(A); KDO(2)-lipid (A); L-Lactate; D-Malate; D-Mannose 1-phosphate; Two linked disacharide pentapeptide murein units (uncrosslinked, middle of chain); Two disacharide linked murein units, pentapeptide crosslinked tetrapeptide (A2pm->D-ala) (middle of chain); Two disacharide linked murein units, pentapeptide corsslinked tripeptide (A2pm->A2pm) (middle of chain); Three linked disacharide pentapeptide murein units (uncrosslinked, middle of chain); Three disacharide linked murein units (pentapeptide crosslinked tetrapeptide (A2pm->D-ala) tetrapeptide corsslinked tetrapeptide (A2pm->D-ala)) (middle of chain); Molybdate; Undecaprenyl-diphospho-N-acetylmuramoyl-(N-acetylglucosamine)-L-ala-D-glu-meso-2,6-diaminopimeloyl-D-ala-D-ala; Undecaprenyl diphosphate; Methanesulfonate; NMN; Nitrite; N Ribosylnicotinamide C11H15N2O5; Nitrate; Nitric oxide; Oxaloacetate; Undecaprenyl diphosphate galactose-rhamnose-mannose-abequose-acetyl; Octanoate (n-C8:0); Orotate; Phenylacetic acid; Phthiocerol dimycocerosate A (Mtb); Propionate (n-C3:0); Phenylpropanoate; L-Prolinylglycine; Putrescine; P-methyltoluene; Pyruvate; Sulfate; L-Valine; Spermidine; Urea; D-Ribose; D-Sorbitol; Shikimate; Sulfite; Sulfur; Sulfoacetate; Sulfoacetate; Trans 4 Hydroxycinnamate; D-tartrate; L-tartrate; Thiamin; Toluene; Thiosulfate; Uracil.
Boundary reactions, cytosol, leaves the system: 2-Octaprenyl-6-hydroxyphenol; 4-Hydroxy-benzyl alcohol; 5'-deoxyribose; Bis-molybdopterin guanine dinucleotide; Heme O; Lipoate (protein bound); Siroheme.